Glycolysis / Gluconeogenesis in Brachybacterium squillarum M 6 3
Subsystem of EMBL GEMs Brachybacterium squillarum M 6 3, a genome-scale metabolic model of Brachybacterium squillarum M 6 3. It holds 22 reactions and 31 genes.
The model file names no subsystems; reactions are grouped by the subsystem or pathway that their identifiers have in BiGG, VMH, KEGG or MetaCyc, so a group may be only a fragment of its pathway.

reaction | equation | compartment | EC | gene rule | PMID
ALCD2y: Alcohol dehydrogenase (ethanol, NADP) | Ethanol + NADP+ ⇌ Acetaldehyde + H+ + NADPH | cytosol | 1.1.1.1, 1.1.1.184, 1.1.1.2 | WP_010532603.1 or WP_010534862.1 or WP_033194880.1 | -
ENO: Enolase | D-Glycerate 2-phosphate ⇌ H2O + Phosphoenolpyruvate | cytosol | 4.2.1.11 | WP_010534314.1 | -
PYK: Pyruvate kinase | ADP + H+ + Phosphoenolpyruvate → ATP + Pyruvate | cytosol | 2.7.1.40 | WP_010534463.1 or WP_010534712.1 | -
LDH_L: L-lactate dehydrogenase | L-Lactate + NAD+ ⇌ H+ + NADH + Pyruvate | cytosol | 1.1.1.27 | WP_010535246.1 | -
PPS: Phosphoenolpyruvate synthase | ATP + H2O + Pyruvate → AMP + 2 H+ + Phosphoenolpyruvate + Phosphate | cytosol | 2.7.9.2 | WP_010533228.1 | -
G6PI3: Glucose 6 phosphate isomerase | Beta D glucose 6 phosphate ⇌ D-Fructose 6-phosphate | cytosol | 5.3.1.9 | - | -
F6PA: Fructose 6-phosphate aldolase | D-Fructose 6-phosphate ⇌ Dihydroxyacetone + Glyceraldehyde 3-phosphate | cytosol | 4.1.2 | - | -
FBA: Fructose-bisphosphate aldolase | D-Fructose 1,6-bisphosphate ⇌ Dihydroxyacetone phosphate + Glyceraldehyde 3-phosphate | cytosol | 4.1.2.13 | WP_010532704.1 | -
TPI: Triose-phosphate isomerase | Dihydroxyacetone phosphate ⇌ Glyceraldehyde 3-phosphate | cytosol | 5.3.1.1 | WP_010533150.1 or WP_010534489.1 or WP_010534490.1 | -
GAPD: Glyceraldehyde-3-phosphate dehydrogenase | Glyceraldehyde 3-phosphate + NAD+ + Phosphate ⇌ 3-Phospho-D-glyceroyl phosphate + H+ + NADH | cytosol | 1.2.1.59 | WP_010534488.1 | -
PGK: Phosphoglycerate kinase | 3-Phospho-D-glycerate + ATP ⇌ 3-Phospho-D-glyceroyl phosphate + ADP | cytosol | 2.7.2.3 | WP_010534489.1 | -
PFK: Phosphofructokinase | ATP + D-Fructose 6-phosphate → ADP + D-Fructose 1,6-bisphosphate + H+ | cytosol | 2.7.1.11 | WP_010534975.1 or (WP_010534071.1 and WP_010535233.1) | -
FBP: Fructose-bisphosphatase | D-Fructose 1,6-bisphosphate + H2O → D-Fructose 6-phosphate + Phosphate | cytosol | 3.1.3.11 | WP_010533074.1 or WP_010534974.1 | -
PGI: Glucose-6-phosphate isomerase | D-Glucose 6-phosphate ⇌ D-Fructose 6-phosphate | cytosol | 5.3.1.9 | WP_050812654.1 | -
GCCc: Glycine-cleavage complex | NAD+ + Dihydrolipolprotein → H+ + NADH + Lipoylprotein | cytosol | 1.8.1.4 | WP_010534659.1 or (WP_010532845.1 and WP_010535138.1) | -
HEX1: Hexokinase (D-glucose:ATP) | ATP + D-Glucose → ADP + D-Glucose 6-phosphate + H+ | cytosol | 2.7.1.2 | WP_010533792.1 or WP_010534390.1 | -
PGM: Phosphoglycerate mutase | D-Glycerate 2-phosphate ⇌ 3-Phospho-D-glycerate | cytosol | 5.4.2.12 | WP_010532818.1 or WP_010533848.1 or WP_010535021.1 | -
GLBRAN2: 1,4-alpha-glucan branching enzyme (glycogen -> bglycogen) | Glycogen → Branching glycogen | cytosol | 2.4.1.18 | WP_010534932.1 | -
GLDBRAN2: Glycogen debranching enzyme (bglycogen -> glycogen) | Branching glycogen → Glycogen | cytosol | 2.4.1.18 | WP_010534349.1 | -
GLCP: Glycogen phosphorylase | Glycogen + Phosphate → D-Glucose 1-phosphate | cytosol | - | WP_010534126.1 or WP_010534932.1 | -
GLGC: Glucose-1-phosphate adenylyltransferase | ATP + D-Glucose 1-phosphate + H+ → ADPglucose + Diphosphate | cytosol | 2.7.7.27 | WP_010534604.1 | -
GLCS1: Glycogen synthase (ADPGlc) | ADPglucose → ADP + Glycogen + H+ | cytosol | 2.4.1.21 | - | -